Lipoic acid metabolism - Ignatzschineria larvae
KEGG pathway ilv00785
Organism: Ignatzschineria larvae (Prokaryotes > Bacteria > other Gammaproteobacteria > Ignatzschineria)
Genes are placed on KEGG's reference pathway by orthology. The organism may not use every step.
Only part of this genome's gene assignments is listed here.
Class: Metabolism > Metabolism of cofactors and vitamins

[Pyruvate oxidation, pyruvate => acetyl-CoA (module M00307, complete in this genome)]
1) Pyruvate + Thiamin diphosphate => 2-(alpha-Hydroxyethyl)thiamine diphosphate. Pyruvate + Thiamin diphosphate <=> 2-(alpha-Hydroxyethyl)thiamine diphosphate + CO2 (R00014, EC 1.2.4.1). Catalysed by pyruvate dehydrogenase E1 component: aceE (WMO13_00965).
2) 2-(alpha-Hydroxyethyl)thiamine diphosphate + Enzyme N6-(lipoyl)lysine <=> [Dihydrolipoyllysine-residue acetyltransferase] S-acetyldihydrolipoyllysine + Thiamin diphosphate (R03270, EC 1.2.4.1). Catalysed by pyruvate dehydrogenase E1 component: aceE.
3) [Dihydrolipoyllysine-residue acetyltransferase] S-acetyldihydrolipoyllysine => Acetyl-CoA + Enzyme N6-(dihydrolipoyl)lysine. Acetyl-CoA + Enzyme N6-(dihydrolipoyl)lysine <=> CoA + [Dihydrolipoyllysine-residue acetyltransferase] S-acetyldihydrolipoyllysine (R02569, EC 2.3.1.12). Catalysed by pyruvate dehydrogenase E2 component (dihydrolipoyllysine-residue acetyltransferase): aceF (WMO13_00970).
- Alternative to steps 1-3: Pyruvate => Acetyl-CoA. Pyruvate + CoA + NAD+ <=> Acetyl-CoA + CO2 + NADH + H+ (R00209, EC 1.2.1.104). Catalysed by pyruvate dehydrogenase E1 component: aceE; dihydrolipoyl dehydrogenase: lpdA (WMO13_00980), lpdA (WMO13_08680); pyruvate dehydrogenase E2 component (dihydrolipoyllysine-residue acetyltransferase): aceF.
4) Enzyme N6-(dihydrolipoyl)lysine <=> Enzyme N6-(lipoyl)lysine. Enzyme N6-(dihydrolipoyl)lysine + NAD+ <=> Enzyme N6-(lipoyl)lysine + NADH + H+ (R07618, EC 1.8.1.4). Catalysed by dihydrolipoyl dehydrogenase: lpdA.

[Lipoic acid biosynthesis, plants and bacteria, octanoyl-ACP => dihydrolipoyl-E2/H (module M00881, complete in this genome)]
1) Octanoyl-[acp] => [Lipoyl-carrier protein E2]-N6-octanoyl-L-lysine. Octanoyl-[acp] + Lipoyl-carrier protein E2 <=> [Lipoyl-carrier protein E2]-N6-octanoyl-L-lysine + Acyl-carrier protein (R12427, EC 2.3.1.181). Catalysed by lipoyl(octanoyl) transferase: lipB (WMO13_07435).
2) [Lipoyl-carrier protein E2]-N6-octanoyl-L-lysine => Enzyme N6-(dihydrolipoyl)lysine. [Lipoyl-carrier protein E2]-N6-octanoyl-L-lysine + [Fe-S] cluster scaffold protein carrying a [4Fe-4S]2+ cluster + 2 S-Adenosyl-L-methionine + 2 Reduced [2Fe-2S] ferredoxin + 8 H+ <=> Enzyme N6-(dihydrolipoyl)lysine + [Fe-S] cluster scaffold protein + 2 Hydrogen sulfide + 4 Fe2+ + 2 L-Methionine + 2 5'-Deoxyadenosine + 2 Oxidized [2Fe-2S] ferredoxin (R12423, EC 2.8.1.8). Catalysed by lipoyl synthase: lipA (WMO13_07230).
3) From the substrate of step 1: Octanoyl-[acp] => [Glycine cleavage system H]-N6-octanoyl-L-lysine. Octanoyl-[acp] + Glycine cleavage system H <=> [Glycine cleavage system H]-N6-octanoyl-L-lysine + Acyl-carrier protein (R12428, EC 2.3.1.181). Catalysed by lipoyl(octanoyl) transferase: lipB.
4) [Glycine cleavage system H]-N6-octanoyl-L-lysine => Dihydrolipoylprotein. [Glycine cleavage system H]-N6-octanoyl-L-lysine + [Fe-S] cluster scaffold protein carrying a [4Fe-4S]2+ cluster + 2 S-Adenosyl-L-methionine + 2 Reduced [2Fe-2S] ferredoxin + 8 H+ <=> Dihydrolipoylprotein + [Fe-S] cluster scaffold protein + 2 Hydrogen sulfide + 4 Fe2+ + 2 L-Methionine + 2 5'-Deoxyadenosine + 2 Oxidized [2Fe-2S] ferredoxin (R12424, EC 2.8.1.8). Catalysed by lipoyl synthase: lipA.

[Further reactions]
- Dihydrolipoylprotein <=> Lipoylprotein. Dihydrolipoylprotein + NAD+ <=> Lipoylprotein + NADH + H+ (R03815, EC 1.8.1.4). Catalysed by dihydrolipoyl dehydrogenase: lpdA.
- [Dihydrolipoyllysine-residue succinyltransferase] S-glutaryldihydrolipoyllysine => Enzyme N6-(dihydrolipoyl)lysine + Glutaryl-CoA. Glutaryl-CoA + Enzyme N6-(dihydrolipoyl)lysine <=> CoA + [Dihydrolipoyllysine-residue succinyltransferase] S-glutaryldihydrolipoyllysine (R02571, EC 2.3.1.61). Catalysed by 2-oxoglutarate dehydrogenase E2 component (dihydrolipoamide succinyltransferase): odhB (WMO13_08685).
- [Dihydrolipoyllysine-residue succinyltransferase] S-succinyldihydrolipoyllysine => Succinyl-CoA + Enzyme N6-(dihydrolipoyl)lysine. Succinyl-CoA + Enzyme N6-(dihydrolipoyl)lysine <=> CoA + [Dihydrolipoyllysine-residue succinyltransferase] S-succinyldihydrolipoyllysine (R02570, EC 2.3.1.61). Catalysed by 2-oxoglutarate dehydrogenase E2 component (dihydrolipoamide succinyltransferase): odhB.
- (R)-Lipoate => Lipoyl-AMP. ATP + (R)-Lipoate <=> Diphosphate + Lipoyl-AMP (R07770, EC 6.3.1.20). Catalysed by lipoate---protein ligase: WMO13_05200.
- Octanoic acid => [Lipoyl-carrier protein E2]-N6-octanoyl-L-lysine. ATP + Octanoic acid + Lipoyl-carrier protein E2 <=> [Lipoyl-carrier protein E2]-N6-octanoyl-L-lysine + AMP + Diphosphate (R12429, EC 6.3.1.20). Catalysed by lipoate---protein ligase: WMO13_05200.
- (R)-Lipoate => Lipoylprotein. ATP + (R)-Lipoate + Glycine cleavage system H <=> Lipoylprotein + AMP + Diphosphate (R12433, EC 6.3.1.20). Catalysed by lipoate---protein ligase: WMO13_05200.
- Dihydrolipoate => Dihydrolipoyl-AMP. ATP + Dihydrolipoate <=> Dihydrolipoyl-AMP + Diphosphate (R12434). Catalysed by lipoate---protein ligase: WMO13_05200.
- (R)-Lipoate => Enzyme N6-(lipoyl)lysine. ATP + (R)-Lipoate + Lipoyl-carrier protein E2 <=> Enzyme N6-(lipoyl)lysine + AMP + Diphosphate (R12449, EC 6.3.1.20). Catalysed by lipoate---protein ligase: WMO13_05200.

[Modules complete in this genome]
- Pyruvate oxidation, pyruvate => acetyl-CoA (M00307)
- Lipoic acid biosynthesis, plants and bacteria, octanoyl-ACP => dihydrolipoyl-E2/H (M00881)
